EMBL GEMs Acinetobacter brisouii CIP 110357: Lysine metabolism
Organism: Acinetobacter brisouii CIP 110357
17 reactions and 10 genes.
The model file names no subsystems; reactions are grouped by the subsystem or pathway that their identifiers have in BiGG, VMH, KEGG or MetaCyc, so a group may be only a fragment of its pathway.

1. Lysine oxygenase, EC 1.13.12.2
   L-Lysine + O2 => CO2 + H+ + H2O + 5-Aminopentanamide  (cytosol)

2. APENTAMAH, EC 3.5.1.30
   H2O + 5-Aminopentanamide => 5-Aminopentanoate + Ammonia  (cytosol)

3. 5-aminopentanoate:2-oxoglutarate aminotransferase, EC 2.6.1.48
   2-Oxoglutarate + 5-Aminopentanoate <=> L-Glutamate + 5-Oxopentanoate  (cytosol)
   Genes: P255_RS02510 [WP_004903297_1]

4. 2 aminoadipate transaminase, EC 2.6.1.39
   L-Glutamate + 2 Oxoadipate <=> 2-Oxoglutarate + L 2 Aminoadipate  (cytosol)

5. D Lysine2 oxoglutarate aminotransferase
   2-Oxoglutarate + D-Lysine <=> D-Glutamate + 6-Amino-2-oxohexanoate  (cytosol)
   Genes: P255_RS09855 [WP_004899725_1]

6. PPD2CSPp spontaneous cyclization reaction
   6-Amino-2-oxohexanoate <=> H2O + Delta1-Piperideine-2-carboxylate  (cytosol)

7. L PipecolateNADP 2 oxidoreductase, EC 1.5.1.21
   H+ + NADPH + Delta1-Piperideine-2-carboxylate => NADP+ + L-Pipecolate  (cytosol)

8. L Pipecolateoxygen 1 6 oxidoreductase, EC 1.5.3.7
   O2 + L-Pipecolate => H+ + Hydrogen peroxide + 2,3,4,5-Tetrahydropyridine-2-carboxylate  (cytosol)
   Genes: P255_RS14085 [WP_004898394_1]

9. AAPSAS, EC 1.2.1.31, 1.4.1.18
   H+ + H2O + 2,3,4,5-Tetrahydropyridine-2-carboxylate <=> L 2 Aminoadipate 6 semialdehyde  (cytosol)

10. L-aminoadipate-semialdehyde dehydrogenase (NADH), EC 1.2.1.31
   H2O + NAD+ + L 2 Aminoadipate 6 semialdehyde => 2 H+ + NADH + L 2 Aminoadipate  (cytosol)

11. D Lysinepyruvate aminotransferase
   Pyruvate + D-Lysine <=> D-Alanine + 6-Amino-2-oxohexanoate  (cytosol)
   Genes: P255_RS09855 [WP_004899725_1]

12. Glutarate-semialdehyde:NAD+ oxidoreductase, EC 1.2.1.20
   H2O + NAD+ + 5-Oxopentanoate => 2 H+ + NADH + Glutarate  (cytosol)
   Genes: P255_RS07295 [WP_004900881_1] or P255_RS12565 [WP_004902776_1] or P255_RS03065 [WP_004903495_1]

13. Glutaryl-CoA synthetase, EC 6.2.1.6
   ATP + CoA + Glutarate => ADP + Phosphate + Glutaryl-CoA  (cytosol)
   Genes: sucD [WP_004903563_1]

14. Glutaryl-CoA dehydrogenase (citosol), EC 1.3.99.7
   FAD + H+ + Glutaryl-CoA => Crotonoyl-CoA + CO2 + FADH2  (cytosol)
   Genes: P255_RS07785 [WP_004900686_1]

15. Lysine racemase, EC 5.1.1.9
   L-Lysine <=> D-Lysine  (cytosol)

16. 2 Oxoadipatelipoamde 2 oxidoreductase decarboxylating and acceptor succinylating, EC 1.2.4.2
   H+ + 2 Oxoadipate + Lipoamide => CO2 + S-Glutaryldihydrolipoamide  (cytosol)
   Genes: odhB [WP_004903557_1]

17. Glutaryl CoAdihydrolipoamide S succinyltransferase, EC 2.3.1.61
   CoA + S-Glutaryldihydrolipoamide => Dihydrolipoamide + Glutaryl-CoA  (cytosol)
   Genes: P255_RS03255 [WP_004903555_1]

Genes: P255_RS02510, P255_RS09855, sucD, P255_RS03255, P255_RS07785, P255_RS14085, odhB, P255_RS07295, P255_RS12565, P255_RS03065